S-adenosyl-L-methionine biosynthesis in Methylocaldum marinum

Class: Amino-acid biosynthesis. Proteins placed by automatic annotation (unreviewed entries).

Sub-pathway: S-adenosyl-L-methionine from L-methionine
Step 1 of 1: methionine adenosyltransferase (EC 2.5.1.6). Genes: metK (sS8_3785, A0A250KVV6)
  L-methionine + ATP + H2O = S-adenosyl-L-methionine + phosphate + diphosphate [RHEA:21080]
